Organism: Ulvibacter antarcticus. Proteins placed by automatic annotation (unreviewed entries).

Sub-pathway: menaquinol from 1,4-dihydroxy-2-naphthoate
Step 1 of 2: 1,4-dihydroxy-2-naphthoate polyprenyltransferase (EC 2.5.1.74). Genes: menA (BXY75_2030, A0A3L9YD82)
  an all-trans-polyprenyl diphosphate + 1,4-dihydroxy-2-naphthoate + H(+) = a 2-demethylmenaquinol + CO2 + diphosphate [RHEA:26478]
Step 2 of 2: demethylmenaquinone methyltransferase (EC 2.1.1.163). Genes: menG (BXY75_2534, A0A3L9YF41)
  a 2-demethylmenaquinol + S-adenosyl-L-methionine = a menaquinol + S-adenosyl-L-homocysteine + H(+) [RHEA:42640]

Not placed at a step:
Member: 2-succinyl-5-enolpyruvyl-6-hydroxy-3-cyclohexene-1-carboxylic-acid synthase (EC 2.2.1.9). Genes: menD (BXY75_2290, A0A3L9YLL9)
  isochorismate + 2-oxoglutarate + H(+) = 5-enolpyruvoyl-6-hydroxy-2-succinyl-cyclohex-3-ene-1-carboxylate + CO2 [RHEA:25593]
Member: 1,4-dihydroxy-2-naphthoyl-CoA synthase (EC 4.1.3.36). Genes: menB (BXY75_2295, A0A3L9YDY9)
  2-succinylbenzoyl-CoA + H(+) = 1,4-dihydroxy-2-naphthoyl-CoA + H2O [RHEA:26562]

Pathway: menaquinone biosynthesis (quinol/quinone metabolism) in Ulvibacter antarcticus.
